Acetyl-CoA biosynthesis in Hyphomonas adhaerens MHS-3

Class: Metabolic intermediate biosynthesis. Proteins placed by automatic annotation (unreviewed entries).

Sub-pathway: acetyl-CoA from acetate
Step 1 of 2: acetate kinase (EC 2.7.2.1). Genes: ackA (HAD_16777, A0A069E0G0)
  acetate + ATP = acetyl phosphate + ADP [RHEA:11352]
